Beta-ketoadipate pathway in Pontibacter fetidus

Class: Aromatic compound metabolism. Proteins placed by automatic annotation (unreviewed entries).

Sub-pathway: 5-oxo-4,5-dihydro-2-furylacetate from catechol
Step 1 of 3: catechol 1,2-dioxygenase (EC 1.13.11.1). Genes: catA (GWO68_07220, A0A6B2H715)
  catechol + O2 = cis,cis-muconate + 2 H(+) [RHEA:23852]
Step 3 of 3: muconolactone Delta-isomerase (EC 5.3.3.4). Genes: catC (GWO68_07215, A0A6B2GXM2)
  (S)-muconolactone = (4,5-dihydro-5-oxofuran-2-yl)-acetate [RHEA:12348]
